Phosphatidylcholine biosynthesis in Rhipidura dahli

Class: Phospholipid metabolism. Proteins placed by automatic annotation (unreviewed entries).

Sub-pathway: phosphatidylcholine from phosphocholine
Step 1 of 2: choline-phosphate cytidylyltransferase (EC 2.7.7.15). Genes: Pcyt1a (RHIDAH_R12066, A0A7K9WDM5), Pcyt1b (RHIDAH_R11447, A0A7K9WT63)
  phosphocholine + CTP + H(+) = CDP-choline + diphosphate [RHEA:18997]

Not placed at a step:
Member. Genes: Pemt (RHIDAH_R04590, A0A7K9VV51)
  1-hexadecanoyl-2-(4Z,7Z,10Z,13Z,16Z,19Z-docosahexaenoyl)-sn-glycero-3-phospho-N-methylethanolamine + S-adenosyl-L-methionine = 1-hexadecanoyl-2-(4Z,7Z,10Z,13Z,16Z,19Z-docosahexaenoyl)-sn-glycero-3-phospho-N,N-dimethylethanolamine + S-adenosyl-L-homocysteine + H(+) [RHEA:70767]
  1,2-di-(9Z,12Z,15Z-octadecatrienoyl)-sn-glycero-3-phospho-N,N-dimethylethanolamine + S-adenosyl-L-methionine = 1,2-di-(9Z,12Z,15Z-octadecatrienoyl)-sn-glycero-3-phosphocholine + S-adenosyl-L-homocysteine + H(+) [RHEA:70759]
  1,2-di-(9Z,12Z-octadecadienoyl)-sn-glycero-3-phospho-N-methylethanolamine + S-adenosyl-L-methionine = 1,2-di-(9Z,12Z-octadecadienoyl)-sn-glycero-3-phospho-N,N-dimethylethanolamine + S-adenosyl-L-homocysteine + H(+) [RHEA:70743]
  1,2-di-(9Z-octadecenoyl)-sn-glycero-3-phospho-N-methylethanolamine + S-adenosyl-L-methionine = 1,2-di-(9Z-octadecenoyl)-sn-glycero-3-phospho-N,N-dimethylethanolamine + S-adenosyl-L-homocysteine + H(+) [RHEA:46112]
  1,2-di-(9Z,12Z-octadecadienoyl)-sn-glycero-3-phospho-N,N-dimethylethanolamine + S-adenosyl-L-methionine = 1,2-di-(9Z,12Z-octadecadienoyl)-sn-glycero-3-phosphocholine + S-adenosyl-L-homocysteine + H(+) [RHEA:70747]
  1,2-di-(9Z-octadecenoyl)-sn-glycero-3-phosphoethanolamine + S-adenosyl-L-methionine = 1,2-di-(9Z-octadecenoyl)-sn-glycero-3-phospho-N-methylethanolamine + S-adenosyl-L-homocysteine + H(+) [RHEA:70619]
  1,2-di-(9Z,12Z-octadecadienoyl)-sn-glycero-3-phosphoethanolamine + S-adenosyl-L-methionine = 1,2-di-(9Z,12Z-octadecadienoyl)-sn-glycero-3-phospho-N-methylethanolamine + S-adenosyl-L-homocysteine + H(+) [RHEA:70739]
  1-hexadecanoyl-2-(4Z,7Z,10Z,13Z,16Z,19Z-docosahexaenoyl)-sn-glycero-3-phosphoethanolamine + S-adenosyl-L-methionine = 1-hexadecanoyl-2-(4Z,7Z,10Z,13Z,16Z,19Z-docosahexaenoyl)-sn-glycero-3-phospho-N-methylethanolamine + S-adenosyl-L-homocysteine + H(+) [RHEA:70763]
  1,2-di-(9Z,12Z,15Z-octadecatrienoyl)-sn-glycero-3-phospho-N-methylethanolamine + S-adenosyl-L-methionine = 1,2-di-(9Z,12Z,15Z-octadecatrienoyl)-sn-glycero-3-phospho-N,N-dimethylethanolamine + S-adenosyl-L-homocysteine + H(+) [RHEA:70755]
  1-hexadecanoyl-2-(4Z,7Z,10Z,13Z,16Z,19Z-docosahexaenoyl)-sn-glycero-3-phospho-N,N-dimethylethanolamine + S-adenosyl-L-methionine = 1-hexadecanoyl-2-(4Z,7Z,10Z,13Z,16Z,19Z-docosahexaenoyl)-sn-glycero-3-phosphocholine + S-adenosyl-L-homocysteine + H(+) [RHEA:70771]
  1,2-di-(9Z,12Z,15Z-octadecatrienoyl)-sn-glycero-3-phosphoethanolamine + S-adenosyl-L-methionine = 1,2-di-(9Z,12Z,15Z-octadecatrienoyl)-sn-glycero-3-phospho-N-methylethanolamine + S-adenosyl-L-homocysteine + H(+) [RHEA:70751]
  1,2-di-(9Z-octadecenoyl)-sn-glycero-3-phospho-N,N-dimethylethanolamine + S-adenosyl-L-methionine = 1,2-di-(9Z-octadecenoyl)-sn-glycero-3-phosphocholine + S-adenosyl-L-homocysteine + H(+) [RHEA:70623]
